MapMan bin: transport > misc;redox
Species: Chlamydomonas reinhardtii
Database: MapMan bin assignment (MapMan 3, JGI v5.5)
Parent bin: transport
Child terms with annotated genes: transport > misc;redox > glutaredoxins (1)

transport > misc;redox > glutaredoxins (1):
CHLRE_13g584200v5
